tetrahydrofolate salvage from 5,10-methenyltetrahydrofolate

Organism: Sorghum bicolor
Source: SorghumBicolorCyc table of 20230103 (computationally predicted pathway/genome database)

Steps:
1. a 5,10-methenyltetrahydrofolate + H2O <=> an N10-formyltetrahydrofolate + H+ (EC 3.5.4.9; METHENYLTHFCYCLOHYDRO-RXN)
   enzyme: methenyltetrahydrofolate cyclohydrolase, encoded by Sobic.009G045800, Sobic.004G018000, Sobic.002G172600
2. an N10-formyltetrahydrofolate + N1-(5-phospho-β-D-ribosyl)glycinamide => a tetrahydrofolate + N2-formyl-N1-(5-phospho-β-D-ribosyl)glycinamide + H+ (EC 2.1.2.2; GART-RXN)
   enzyme: phosphoribosylglycinamide formyltransferase, encoded by Sobic.006G083100

Genes (4): Sobic.009G045800, Sobic.004G018000, Sobic.002G172600, Sobic.006G083100

Identifier: PWY-6613
Synonyms: folic acid salvage; folate salvage; THF salvage
Pathway class: Folate Biosynthesis
Linked pathways: 5,6,7,8-tetrahydrofolate -> folate polyglutamylation
Evidence in the reference record: experimental

Summary (from the reference record of this pathway):
General Background

Tetrahydrofolate (vitamin B9) and its derivatives, commonly termed folates, are essential cofactors that facilitate the transfer of one-carbon units from donor molecules into important biosynthetic pathways leading to methionine, purine, and pyrimidine biosynthesis. Folates also mediate the interconversion of serine and glycine, play a role in histidine catabolism [PMID 11001804], and in plants are also involved in photorespiration, amino acid metabolism and chloroplastic protein biosynthesis [PMID 11960743] [PMID 12644692].

Folates are abundant in green leaves, and folic acid was initially isolated from a large amount (four tons) of spinach leaves. The name folate is derived from the Latin folium (leaf) [PMID 3067148].

Folates are modified by the addition of glutamate moieties conjugated one to another via a series of γ-glutamyl links to form an oligo-γ-glutamyl tail. The polyglutamylated forms are usually preferred by the enzymes that use folates since the turnover rate of those compounds is markedly increased [PMID 9190084]. In addition, in eukaryotic cells the glutamylated forms of folate facilitate the retention of the vitamin within the cell and its subcellular compartments [PMID 1916088].

tetrahydropteroyl mono-L-glutamate (H4PteGlu1) is merely the parent structure of this large family of coenzymes. Members of the family differ in the oxidation state of the pteridine ring, the character of the one-carbon substituent at the N5 and N10 positions (see folate transformations I), and the number of conjugated glutamate residues (see folate polyglutamylation).

About This Pathway

While plants and many microorganisms can synthesize folate coenzymes by the de novo synthesis pathway (see superpathway of tetrahydrofolate biosynthesis), many of them are also capable of salvaging folate from different varieties, such as the 5,10-methenyl form, or the 5- or 10-formyl forms. This pathway describes the conversion of pre-existing 5,10-methylene-tetrahydrofolate and N10-formyl-tetrahydrofolate to tetrahydrofolate.

As vertebrates are not able to synthesize folate in vivo, they are absolutely dependent on nutritional sources, making folate a vitamin. Food folates exist mainly as the polyglutamylated forms N5-methyl-tetrahydrofolate and N10-formyl-tetrahydrofolate (formyl-H4PteGlun) [PMID 405403]. The polyglutamyl folates are first hydrolyzed to monoglutamate forms by γ-glutamyl hydrolase, and subsequently metabolized into N5-methyl-tetrahydropteroyl mono-L-glutamate. More about that process is found at the pathway glutamate removal from folates.

Insufficient supply of the vitamin in vertebrates leads to anemia in adults, and has been shown to cause neural tube malformation in human embryos [PMID 11744531]. In addition, folate defficiency has been linked to a number of other birth defects, several types of cancer, dementia, affective disorders, Down's syndrom, and serious conditions affecting pregnancy outcome (for a review, see [PMID 11001804]).
